Organism: Bifidobacterium jacchi. Proteins placed by automatic annotation (unreviewed entries).

Sub-pathway: phenylpyruvate from prephenate
Step 1 of 1: prephenate dehydratase (EC 4.2.1.51). Genes: EHS19_08510 (A0A5N5RGI3)
  prephenate + H(+) = 3-phenylpyruvate + CO2 + H2O [RHEA:21648]

Pathway: L-phenylalanine biosynthesis (amino-acid biosynthesis) in Bifidobacterium jacchi.
